Desmopressin Action Pathway (SMP0124889, PW126393)

Organism: Homo sapiens
Category: Drug Action

Summary:
Desmopressin is a synthetic analog of vasopressin (anti-diuretic hormone) used to reduce renal excretion of water in polyuric conditions including primary nocturnal enuresis, nocturia, and diabetes insipidus. Anti-diuretic hormone (ADH) is an endogenous pituitary hormone that has a crucial role in the control of the water content in the body. Upon release from the stimulation of increased plasma osmolarity or decreased circulating blood volume, ADH mainly acts on the cells of the distal part of the nephron and the collecting tubules in the kidney. The hormone interacts with V1, V2 or V3 receptors with differing signal cascade systems. Desmopressin displays enhanced antidiuretic potency, fewer pressor effects due to V2-selective actions, and a prolonged half-life and duration of action compared to endogenous ADH. Desmopressin binds to to V2 receptors in the basolateral membrane of the cells of the distal tubule and collecting ducts of the nephron. V2 receptors are coupled to the Gs protein, and activation of this receptor leads to stimulation of adenylyl cyclase. Stimulation of adenylyl cyclase produces cAMP, which activates protein kinase A (PKA). The resulting intracellular cascades lead to increased rate of insertion of water channels, specifically, aquaporin-2, into the luminal membrane and enhanced the permeability of the membrane to water, to increase water reabsorption from the filtrate. This activity leads to a decrease in urine volume and an increase in urine osmolality. Desmopressin can be administered intravenously, as a subcutaneous injection, as an intranasal spray, and as a dissolvable sublingual strip. The tablet form has been discontinued in many countries due to the intranasal and sublingual forms having better bioavailability. Common side effects from taking desmopressin include headaches, tachycardia, and facial flushing. The major adverse effect of desmopressin is hyponatremia (low sodium level in the blood). As desmopressin increases the urine concentration, it can also lead to systemic hyponatremia.

Proteins:
Vasopressin V2 receptor (AVPR2, P30518); Adenylate cyclase type 10 (ADCY10, Q96PN6); cAMP-dependent protein kinase catalytic subunit alpha (PRKACA, P17612); cAMP-dependent protein kinase catalytic subunit beta (PRKACB, P22694); cAMP-dependent protein kinase type I-alpha regulatory subunit (PRKAR1A, P10644); cAMP-dependent protein kinase catalytic subunit gamma (PRKACG, P22612); cAMP-dependent protein kinase type I-beta regulatory subunit (PRKAR1B, P31321); cAMP-dependent protein kinase type II-beta regulatory subunit (PRKAR2B, P31323); cAMP-dependent protein kinase type II-alpha regulatory subunit (PRKAR2A, P13861); Aquaporin-2 (AQP2, P41181); Aquaporin-4 (AQP4, P55087); Aquaporin-3 (AQP3, Q92482)

Compounds and other labels in the diagram:
Adenosine triphosphate; Desmopressin; Magnesium; Pyrophosphate; Water

Reactions among these elements:
1. Adenosine triphosphate => Pyrophosphate + cAMP; catalyst: Adenylate Cyclase  (ADCY10)

References:
PMID 32119469, PMID 18761325, PMID 16333859, PMID 11752352, PMID 12239222, PMID 7558005, PMID 14702039, PMID 9048343, PMID 15509592, PMID 16120822